A KEGG organism pathway
Organism: Ovis aries (sheep) (Eukaryotes > Animals > Mammals > Artiodactyla)
Derived from the reference map by orthology, which does not show that the pathway is active here.

[Reaction sequence 1]
Step 1: alpha-D-Glucose => alpha-D-Glucose 6-phosphate. ATP + alpha-D-Glucose <=> ADP + alpha-D-Glucose 6-phosphate (R01786, EC 2.7.1.1, 2.7.1.2). Catalysed by hexokinase: HK1 (100036759), HK2 (101107690), HKDC1 (101107841), HK3 (101119209); glucokinase: GCK (101117412). Alternatively: alpha-D-Glucose + ADP <=> alpha-D-Glucose 6-phosphate + AMP (R09085, EC 2.7.1.147). Catalysed by ADP-dependent glucokinase: ADPGK (101116836).
Step 2: alpha-D-Glucose 6-phosphate <=> D-Fructose 6-phosphate (R13199, EC 5.3.1.9). Catalysed by glucose-6-phosphate isomerase: GPI (101112413).
Step 3: D-Fructose 6-phosphate => D-Fructose 1,6-bisphosphate. ATP + D-Fructose 6-phosphate <=> ADP + D-Fructose 1,6-bisphosphate (R00756, EC 2.7.1.11). Catalysed by 6-phosphofructokinase 1: PFKP (101108592), PFKL (443164), PFKM (443489).
Step 4: D-Fructose 1,6-bisphosphate <=> Glycerone phosphate + D-Glyceraldehyde 3-phosphate (R01068, EC 4.1.2.13). Catalysed by fructose-bisphosphate aldolase, class I: ALDOC (101105422), ALDOA (443085), ALDOB (443440).
Step 5: Glycerone phosphate <=> D-Glyceraldehyde 3-phosphate. D-Glyceraldehyde 3-phosphate <=> Glycerone phosphate (R01015, EC 5.3.1.1). Catalysed by triosephosphate isomerase (TIM): TPI1 (101108565).
Step 6: D-Glyceraldehyde 3-phosphate <=> 3-Phospho-D-glyceroyl phosphate. D-Glyceraldehyde 3-phosphate + Orthophosphate + NAD+ <=> 3-Phospho-D-glyceroyl phosphate + NADH + H+ (R01061, EC 1.2.1.12). Catalysed by glyceraldehyde 3-phosphate dehydrogenase (phosphorylating): 114110581, GAPDH (443005); glyceraldehyde-3-phosphate dehydrogenase (phosphorylating), spermatogenic: GAPDHS (101103587).
Step 7: 3-Phospho-D-glyceroyl phosphate <=> 3-Phospho-D-glycerate. ATP + 3-Phospho-D-glycerate <=> ADP + 3-Phospho-D-glyceroyl phosphate (R01512, EC 2.7.2.3). Catalysed by phosphoglycerate kinase: PGK1 (100216440), PGK2 (101102678).
Step 8: 3-Phospho-D-glycerate <=> 2-Phospho-D-glycerate. 2-Phospho-D-glycerate <=> 3-Phospho-D-glycerate (R01518, EC 5.4.2.11). Catalysed by 2,3-bisphosphoglycerate-dependent phosphoglycerate mutase: PGAM1 (101108532), 101114294, 101120366, PGAM2 (101123502); bisphosphoglycerate/phosphoglycerate mutase: BPGM (101121089).
Step 9: 2-Phospho-D-glycerate <=> Phosphoenolpyruvate. 2-Phospho-D-glycerate <=> Phosphoenolpyruvate + H2O (R00658, EC 4.2.1.11). Catalysed by enolase 1/2/3: ENO2 (101109164), ENO1 (101118119), ENO3 (443086); enolase 4: ENO4 (101104109).
Step 10: Phosphoenolpyruvate => Pyruvate. ATP + Pyruvate <=> ADP + Phosphoenolpyruvate (R00200, EC 2.7.1.40). Catalysed by pyruvate kinase: PKM (114108635); pyruvate kinase isozymes R/L: PKLR (780515).

[Reaction sequence 2]
Step 1: Oxaloacetate => Phosphoenolpyruvate. GTP + Oxaloacetate <=> GDP + Phosphoenolpyruvate + CO2 (R00431, EC 4.1.1.32). Catalysed by phosphoenolpyruvate carboxykinase (GTP): PCK1 (100037690), PCK2 (101120669). Alternatively: ITP + Oxaloacetate <=> IDP + Phosphoenolpyruvate + CO2 (R00726, EC 4.1.1.32). Catalysed by phosphoenolpyruvate carboxykinase (GTP): PCK1, PCK2.
Step 2: Phosphoenolpyruvate <=> 2-Phospho-D-glycerate. Reaction R00658 (ENO2, ENO1, ENO3, ENO4), as in step 9 of reaction sequence 1.
Step 3: 2-Phospho-D-glycerate <=> 3-Phospho-D-glycerate. Reaction R01518 (PGAM1, 101114294, 101120366, PGAM2, BPGM), as in step 8 of reaction sequence 1.
Step 4: 3-Phospho-D-glycerate <=> 3-Phospho-D-glyceroyl phosphate. Reaction R01512 (PGK1, PGK2), as in step 7 of reaction sequence 1.
Step 5: 3-Phospho-D-glyceroyl phosphate <=> D-Glyceraldehyde 3-phosphate. Reaction R01061 (114110581, GAPDH, GAPDHS), as in step 6 of reaction sequence 1.
Step 6: D-Glyceraldehyde 3-phosphate <=> Glycerone phosphate. Reaction R01015 (TPI1), as in step 5 of reaction sequence 1.
Step 7: Glycerone phosphate + D-Glyceraldehyde 3-phosphate <=> D-Fructose 1,6-bisphosphate. Reaction R01068 (ALDOC, ALDOA, ALDOB), as in step 4 of reaction sequence 1.
Step 8: D-Fructose 1,6-bisphosphate => D-Fructose 6-phosphate. D-Fructose 1,6-bisphosphate + H2O <=> D-Fructose 6-phosphate + Orthophosphate (R00762, EC 3.1.3.11). Catalysed by fructose-1,6-bisphosphatase I: FBP1 (101113198), FBP2 (101113460).

[Reaction sequence 3]
Step 1: Pyruvate + Thiamin diphosphate => 2-(alpha-Hydroxyethyl)thiamine diphosphate. Pyruvate + Thiamin diphosphate <=> 2-(alpha-Hydroxyethyl)thiamine diphosphate + CO2 (R00014, EC 1.2.4.1). Catalysed by pyruvate dehydrogenase E1 component subunit alpha: 101103029, PDHA1 (101110118), PDHA2 (101113677); pyruvate dehydrogenase E1 component subunit beta: PDHB (101121975).
Step 2: 2-(alpha-Hydroxyethyl)thiamine diphosphate + Enzyme N6-(lipoyl)lysine <=> [Dihydrolipoyllysine-residue acetyltransferase] S-acetyldihydrolipoyllysine + Thiamin diphosphate (R03270, EC 1.2.4.1). Catalysed by pyruvate dehydrogenase E1 component subunit alpha: 101103029, PDHA1, PDHA2; pyruvate dehydrogenase E1 component subunit beta: PDHB.
Step 3: [Dihydrolipoyllysine-residue acetyltransferase] S-acetyldihydrolipoyllysine <=> Acetyl-CoA + Enzyme N6-(dihydrolipoyl)lysine. Acetyl-CoA + Enzyme N6-(dihydrolipoyl)lysine <=> CoA + [Dihydrolipoyllysine-residue acetyltransferase] S-acetyldihydrolipoyllysine (R02569, EC 2.3.1.12). Catalysed by pyruvate dehydrogenase E2 component (dihydrolipoyllysine-residue acetyltransferase): DLAT (101110965).
- Alternative to steps 1-3: Pyruvate => Acetyl-CoA. Pyruvate + CoA + NAD+ <=> Acetyl-CoA + CO2 + NADH + H+ (R00209, EC 1.2.1.104). Catalysed by pyruvate dehydrogenase E1 component subunit alpha: 101103029, PDHA1, PDHA2; pyruvate dehydrogenase E1 component subunit beta: PDHB; dihydrolipoyl dehydrogenase: DLD (101105152); pyruvate dehydrogenase E2 component (dihydrolipoyllysine-residue acetyltransferase): DLAT.
Step 4: Enzyme N6-(dihydrolipoyl)lysine <=> Enzyme N6-(lipoyl)lysine. Enzyme N6-(dihydrolipoyl)lysine + NAD+ <=> Enzyme N6-(lipoyl)lysine + NADH + H+ (R07618, EC 1.8.1.4). Catalysed by dihydrolipoyl dehydrogenase: DLD.

[Further reactions]
- alpha-D-Glucose <=> beta-D-Glucose (R01602, EC 5.1.3.3). Catalysed by aldose 1-epimerase: GALM (101119196).
- beta-D-Glucose => beta-D-Glucose 6-phosphate. ATP + beta-D-Glucose <=> ADP + beta-D-Glucose 6-phosphate (R01600, EC 2.7.1.1, 2.7.1.2). Catalysed by hexokinase: HK1, HK2, HKDC1, HK3; glucokinase: GCK.
- beta-D-Glucose <=> beta-D-Glucose 6-phosphate. beta-D-Glucose + ADP <=> beta-D-Glucose 6-phosphate + AMP (R09086, EC 2.7.1.147). Catalysed by ADP-dependent glucokinase: ADPGK.
- alpha-D-Glucose 6-phosphate => alpha-D-Glucose. alpha-D-Glucose 6-phosphate + H2O <=> alpha-D-Glucose + Orthophosphate (R01788, EC 3.1.3.9). Catalysed by glucose-6-phosphatase: G6PC1 (100037689), G6PC3 (101113421), G6PC2 (101121493).
- alpha-D-Glucose 6-phosphate <=> beta-D-Glucose 6-phosphate (R02739, EC 5.3.1.9). Catalysed by glucose-6-phosphate isomerase: GPI.
- alpha-D-Glucose 6-phosphate <=> beta-D-Fructose 6-phosphate (R02740, EC 5.3.1.9). Catalysed by glucose-6-phosphate isomerase: GPI.
- 3-Phospho-D-glyceroyl phosphate <=> 2,3-Bisphospho-D-glycerate (R01662, EC 5.4.2.4). Catalysed by bisphosphoglycerate/phosphoglycerate mutase: BPGM.
- 2,3-Bisphospho-D-glycerate <=> 3-Phospho-D-glycerate. 2,3-Bisphospho-D-glycerate + Protein histidine <=> 3-Phospho-D-glycerate + Protein N(tau)-phospho-L-histidine (R01516, EC 5.4.2.11). Catalysed by bisphosphoglycerate/phosphoglycerate mutase: BPGM.
- 2,3-Bisphospho-D-glycerate => 2-Phospho-D-glycerate. 2,3-Bisphospho-D-glycerate + H2O <=> 2-Phospho-D-glycerate + Orthophosphate (R09532, EC 3.1.3.80). Catalysed by multiple inositol-polyphosphate phosphatase / 2,3-bisphosphoglycerate 3-phosphatase: MINPP1 (101118833).
- Acetate => Acetyl-CoA. ATP + Acetate + CoA <=> AMP + Diphosphate + Acetyl-CoA (R00235, EC 6.2.1.1). Catalysed by acetyl-CoA synthetase: ACSS2 (101114126), ACSS1 (780456).
- Acetaldehyde <=> Acetate. Acetaldehyde + NAD+ + H2O <=> Acetate + NADH + H+ (R00710, EC 1.2.1.3). Catalysed by aldehyde dehydrogenase (NAD+): ALDH1B1 (101105060), ALDH16A1 (101111900), ALDH2 (101116511), ALDH3A2 (101118798); aldehyde dehydrogenase family 9 member A1: ALDH9A1 (101109411); aldehyde dehydrogenase family 7 member A1: ALDH7A1 (101108127).
- Acetaldehyde <=> Acetate. Acetaldehyde + NADP+ + H2O <=> Acetate + NADPH + H+ (R00711, EC 1.2.1.5). Catalysed by aldehyde dehydrogenase (NAD(P)+): ALDH3A1 (101108502), 101111922, ALDH3B1 (101112687).
- (S)-Lactate <=> Pyruvate. (S)-Lactate + NAD+ <=> Pyruvate + NADH + H+ (R00703, EC 1.1.1.27). Catalysed by L-lactate dehydrogenase: LDHAL6B (101107202), LDHB (101118261), 101118315, 114118359, LDHA (443089).
- Ethanol <=> Acetaldehyde. Ethanol + NADP+ <=> Acetaldehyde + NADPH + H+ (R00746, EC 1.1.1.2). Catalysed by alcohol dehydrogenase (NADP+): AKR1A1 (101121637).
- Ethanol <=> Acetaldehyde. Ethanol + NAD+ <=> Acetaldehyde + NADH + H+ (R00754, EC 1.1.1.1). Catalysed by S-(hydroxymethyl)glutathione dehydrogenase / alcohol dehydrogenase: 101112223; alcohol dehydrogenase 1/7: 101111713, 101111965; alcohol dehydrogenase 6: 114115282, 114115283; alcohol dehydrogenase 4: 105605730, 105605903.
- D-Glucose 1-phosphate <=> alpha-D-Glucose 6-phosphate (R00959, EC 5.4.2.2). Catalysed by phosphoglucomutase: PGM1 (101109225); phosphoglucomutase / phosphopentomutase: PGM2 (101111285).

The pathway described above: Glycolysis / Gluconeogenesis - Ovis aries (sheep)
KEGG pathway oas00010
Class: Metabolism > Carbohydrate metabolism

Glycolysis is the process of converting glucose into pyruvate and generating small amounts of ATP (energy) and NADH (reducing power). It is a central pathway that produces important precursor metabolites: six-carbon compounds of glucose-6P and fructose-6P and three-carbon compounds of glycerone-P, glyceraldehyde-3P, glycerate-3P, phosphoenolpyruvate, and pyruvate. Acetyl-CoA, another important precursor metabolite, is produced by oxidative decarboxylation of pyruvate. When the enzyme genes of this pathway are examined in completely sequenced genomes, the reaction steps of three-carbon compounds from glycerone-P to pyruvate form a conserved core module, which is found in almost all organisms and which sometimes contains operon structures in bacterial genomes. Gluconeogenesis is a synthesis pathway of glucose from noncarbohydrate precursors. It is essentially a reversal of glycolysis with minor variations of alternative paths.

[Modules complete in this genome]
- Glycolysis, core module involving three-carbon compounds (M00002)
- Gluconeogenesis, oxaloacetate => fructose-6P (M00003)
- Glycolysis (Embden-Meyerhof pathway), glucose => pyruvate (M00001)
- Pyruvate oxidation, pyruvate => acetyl-CoA (M00307)
